Cell cycle organisation > mitosis and meiosis > meiotic recombination > meiotic double strand break processing > regulatory protein for RAD50 nuclear import (PHS1)
Beta vulgaris, MapMan bin assignment (PLAZA 5.0)

Identifier: 13.3.5.3.2
Parent bin: Cell cycle organisation > mitosis and meiosis > meiotic recombination > meiotic double strand break processing

Genes assigned to this bin (2):
- EL10Ac5g10683
- EL10Ac6g13783
